# Ubiquinone and other terpenoid-quinone biosynthesis - Balaenoptera musculus (blue whale)
KEGG pathway bmus00130
Organism: Balaenoptera musculus (blue whale) (Eukaryotes > Animals > Mammals > Artiodactyla)
Genes are placed on KEGG's reference pathway by orthology. The organism may not use every step.
Class: Metabolism > Metabolism of cofactors and vitamins

## Ubiquinone biosynthesis, eukaryotes, 4-hydroxybenzoate + polyprenyl-PP => ubiquinone (module M00128, complete in this genome)
Step 1: 4-Hydroxybenzoate + all-trans-Polyprenyl diphosphate => 4-Hydroxy-3-polyprenylbenzoate. all-trans-Polyprenyl diphosphate + 4-Hydroxybenzoate <=> 4-Hydroxy-3-polyprenylbenzoate + Diphosphate (R05000, EC 2.5.1.39). Catalysed by 4-hydroxybenzoate polyprenyltransferase: COQ2 (118896092).
Step 2: 4-Hydroxy-3-polyprenylbenzoate => 3,4-Dihydroxy-5-polyprenylbenzoate. 4-Hydroxy-3-polyprenylbenzoate + 2 Reduced [2Fe-2S] ferredoxin + Oxygen + 2 H+ <=> 3,4-Dihydroxy-5-polyprenylbenzoate + 2 Oxidized [2Fe-2S] ferredoxin + H2O (R08770, EC 1.14.15.45). Catalysed by 4-hydroxy-3-polyprenylbenzoate 5-hydroxylase / 2-methoxy-6-polyprenylphenol 4-hydroxylase: COQ6 (118890300).
Step 3: 3,4-Dihydroxy-5-polyprenylbenzoate => 3-Methoxy-4-hydroxy-5-polyprenylbenzoate. 3,4-Dihydroxy-5-polyprenylbenzoate + S-Adenosyl-L-methionine <=> 3-Methoxy-4-hydroxy-5-polyprenylbenzoate + S-Adenosyl-L-homocysteine (R08771, EC 2.1.1.114). Catalysed by polyprenyldihydroxybenzoate methyltransferase / 3-demethylubiquinol 3-O-methyltransferase: COQ3 (118904914).
Step 4: 3-Methoxy-4-hydroxy-5-polyprenylbenzoate => 2-Polyprenyl-6-methoxyphenol. 3-Methoxy-4-hydroxy-5-polyprenylbenzoate <=> 2-Polyprenyl-6-methoxyphenol + CO2 (R08772, EC 4.1.1.130). Catalysed by 4-hydroxy-3-methoxy-5-polyprenylbenzoate decarboxylase: COQ4 (118896844).
Step 5: 2-Polyprenyl-6-methoxyphenol => 2-Methoxy-6-all-trans-polyprenyl-1,4-benzoquinol. 2-Polyprenyl-6-methoxyphenol + 2 Reduced [2Fe-2S] ferredoxin + Oxygen + 2 H+ <=> 2-Methoxy-6-all-trans-polyprenyl-1,4-benzoquinol + 2 Oxidized [2Fe-2S] ferredoxin + H2O (R13426, EC 1.14.15.46). Catalysed by 4-hydroxy-3-polyprenylbenzoate 5-hydroxylase / 2-methoxy-6-polyprenylphenol 4-hydroxylase: COQ6.
Step 6: 2-Methoxy-6-all-trans-polyprenyl-1,4-benzoquinol => 5-Methoxy-2-methyl-3-(all-trans-polyprenyl)benzene-1,4-diol. S-Adenosyl-L-methionine + 2-Methoxy-6-all-trans-polyprenyl-1,4-benzoquinol <=> S-Adenosyl-L-homocysteine + 5-Methoxy-2-methyl-3-(all-trans-polyprenyl)benzene-1,4-diol (R09737, EC 2.1.1.201). Catalysed by 2-methoxy-6-polyprenyl-1,4-benzoquinol methylase: COQ5 (118880305).
Step 7: 5-Methoxy-2-methyl-3-(all-trans-polyprenyl)benzene-1,4-diol <=> 2-Polyprenyl-3-methyl-6-methoxy-1,4-benzoquinone. Reaction R13456. No gene is listed for this step.
Step 8: 2-Polyprenyl-3-methyl-6-methoxy-1,4-benzoquinone => 2-Polyprenyl-3-methyl-5-hydroxy-6-methoxy-1,4-benzoquinone. 2-Polyprenyl-3-methyl-6-methoxy-1,4-benzoquinone + NADH + Oxygen <=> 2-Polyprenyl-3-methyl-5-hydroxy-6-methoxy-1,4-benzoquinone + NAD+ + H2O (R13408, EC 1.14.13.253). Catalysed by 3-demethoxyubiquinone 3-hydroxylase (NADH): COQ7 (118881929).
Step 9: 2-Polyprenyl-3-methyl-5-hydroxy-6-methoxy-1,4-benzoquinone <=> Ubiquinone. 2-Polyprenyl-3-methyl-5-hydroxy-6-methoxy-1,4-benzoquinone + S-Adenosyl-L-methionine <=> Ubiquinone + S-Adenosyl-L-homocysteine (R08781, EC 2.1.1.64). Catalysed by polyprenyldihydroxybenzoate methyltransferase / 3-demethylubiquinol 3-O-methyltransferase: COQ3.

## Further reactions
5-Methoxy-2-methyl-3-(all-trans-polyprenyl)benzene-1,4-diol => 3-Demethylubiquinol. 5-Methoxy-2-methyl-3-(all-trans-polyprenyl)benzene-1,4-diol + Reduced acceptor + Oxygen <=> 3-Demethylubiquinol + Acceptor + H2O (R12067, EC 1.14.99.60). Catalysed by 3-demethoxyubiquinol 3-hydroxylase: COQ7.
Phylloquinol => Vitamin K1 epoxide. Gla protein + Vitamin K1 epoxide + H2O <=> Gla protein precursor + Phylloquinol + CO2 + Oxygen (R05144, EC 4.1.1.90). Catalysed by vitamin K-dependent gamma-carboxylase: GGCX (118905678).
Vitamin K1 epoxide => Phylloquinone. Phylloquinone + Oxidized dithiothreitol + H2O <=> Vitamin K1 epoxide + Dithiothreitol (R03511, EC 1.17.4.4). Catalysed by vitamin-K-epoxide reductase (warfarin-sensitive): VKORC1 (118880606), VKORC1L1 (118880642).
Phylloquinone => Phylloquinol. Phylloquinone + NADH + H+ <=> Phylloquinol + NAD+ (R03816, EC 1.6.5.2). Catalysed by NAD(P)H dehydrogenase (quinone): NQO1 (118884628).
Links 2-Polyprenyl-3-methyl-6-methoxy-1,4-benzoquinone and 2-Polyprenyl-3-methyl-5-hydroxy-6-methoxy-1,4-benzoquinone. 2-Polyprenyl-3-methyl-6-methoxy-1,4-benzoquinone + Reduced acceptor + Oxygen <=> 2-Polyprenyl-3-methyl-5-hydroxy-6-methoxy-1,4-benzoquinone + Acceptor + H2O (R08775, EC 1.14.13.-). Catalysed by 3-demethoxyubiquinol 3-hydroxylase: COQ7.
Menaquinol => 2,3-Epoxymenaquinone. 2,3-Epoxymenaquinone + Gla protein + H2O <=> Menaquinol + Gla protein precursor + CO2 + Oxygen (R09991, EC 4.1.1.90). Catalysed by vitamin K-dependent gamma-carboxylase: GGCX.
2,3-Epoxymenaquinone => Menaquinone. 2,3-Epoxymenaquinone + Dithiothreitol <=> Menaquinone + Oxidized dithiothreitol + H2O (R09992, EC 1.17.4.4). Catalysed by vitamin-K-epoxide reductase (warfarin-sensitive): VKORC1, VKORC1L1.
Menaquinone => Menaquinol. Menaquinone + H+ + NADH <=> Menaquinol + NAD+ (R02964, EC 1.6.5.2). Catalysed by NAD(P)H dehydrogenase (quinone): NQO1.
L-Tyrosine => 3-(4-Hydroxyphenyl)pyruvate. L-Tyrosine + 2-Oxoglutarate <=> 3-(4-Hydroxyphenyl)pyruvate + L-Glutamate (R00734, EC 2.6.1.5). Catalysed by tyrosine aminotransferase: TAT (118885922).
3-(4-Hydroxyphenyl)pyruvate => Homogentisate. 3-(4-Hydroxyphenyl)pyruvate + Oxygen <=> Homogentisate + CO2 (R02521, EC 1.13.11.27). Catalysed by 4-hydroxyphenylpyruvate dioxygenase: HPD (118880200).
2-Hexaprenyl-3-methyl-5-hydroxy-6-methoxy-1,4-benzoquinone => Ubiquinone. 2-Hexaprenyl-3-methyl-5-hydroxy-6-methoxy-1,4-benzoquinone + S-Adenosyl-L-methionine <=> Ubiquinone-6 + S-Adenosyl-L-homocysteine (R02175, EC 2.1.1.64). Catalysed by polyprenyldihydroxybenzoate methyltransferase / 3-demethylubiquinol 3-O-methyltransferase: COQ3.
S-Adenosyl-L-methionine + 3-Demethylubiquinone-9 <=> S-Adenosyl-L-homocysteine + Ubiquinone-9 (R07235, EC 2.1.1.64). Catalysed by polyprenyldihydroxybenzoate methyltransferase / 3-demethylubiquinol 3-O-methyltransferase: COQ3.
2-Polyprenyl-6-methoxyphenol + Oxygen <=> 2-Polyprenyl-6-methoxy-1,4-benzoquinone + H2O (R08773, EC 1.14.13.-). Catalysed by 4-hydroxy-3-polyprenylbenzoate 5-hydroxylase / 2-methoxy-6-polyprenylphenol 4-hydroxylase: COQ6.
2-Polyprenyl-6-methoxy-1,4-benzoquinone + S-Adenosyl-L-methionine <=> 2-Polyprenyl-3-methyl-6-methoxy-1,4-benzoquinone + S-Adenosyl-L-homocysteine (R08774). Catalysed by 2-methoxy-6-polyprenyl-1,4-benzoquinol methylase: COQ5.

## Modules complete in this genome
Ubiquinone biosynthesis, eukaryotes, 4-hydroxybenzoate + polyprenyl-PP => ubiquinone (M00128)
